Organism: Trichuris trichiura. Proteins placed by automatic annotation (unreviewed entries).

Sub-pathway: protoheme from protoporphyrin-IX
Step 1 of 1: protoporphyrin ferrochelatase (EC 4.98.1.1). Genes: TTRE_0000818101 (A0A077ZME6)
  heme b + 2 H(+) = protoporphyrin IX + Fe(2+) [RHEA:22584]

Pathway: protoheme biosynthesis (porphyrin-containing compound metabolism) in Trichuris trichiura.
